# Chromatin organisation > post-translational histone modification > histone phosphorylation > protein kinase (Haspin)

Organism: Tarenaya hassleriana
Source: MapMan bin assignment (PLAZA 5.0)

Genes assigned to this bin (1):
- THA.LOC104816844

Identifier: 12.3.5.3
Parent bin: Chromatin organisation > post-translational histone modification > histone phosphorylation
